# Carotenoid biosynthesis - Sphingobacterium multivorum
KEGG pathway smui00906
Organism: Sphingobacterium multivorum (Prokaryotes > Bacteria > Bacteroidota > Sphingobacterium)
Projected from a reference pathway through KEGG orthologs, so not all of it need apply to this organism.
Class: Metabolism > Metabolism of terpenoids and polyketides

Lycopene biosynthesis, geranylgeranyl-PP => lycopene (module M00097, complete in this genome)
1) Geranylgeranyl diphosphate => Prephytoene diphosphate. 2 Geranylgeranyl diphosphate <=> Diphosphate + Prephytoene diphosphate (R02065, EC 2.5.1.32). Catalysed by 15-cis-phytoene synthase: I6J00_10320.
2) Prephytoene diphosphate => 15-cis-Phytoene. Prephytoene diphosphate <=> Diphosphate + 15-cis-Phytoene (R04218, EC 2.5.1.32). Catalysed by 15-cis-phytoene synthase: I6J00_10320.
3) 15-cis-Phytoene => 15,9'-dicis-Phytofluene. Reaction R09653. No gene is listed for this step.
4) 15,9'-dicis-Phytofluene => 9,15,9'-tricis-zeta-Carotene. Reaction R09654. No gene is listed for this step.
5) 9,15,9'-tricis-zeta-Carotene => 9,9'-dicis-zeta-Carotene. Reaction R09655. No gene is listed for this step.
6) 9,9'-dicis-zeta-Carotene => 7,9,9'-tricis-Neurosporene. Reaction R09656. No gene is listed for this step.
7) 7,9,9'-tricis-Neurosporene => 7,9,7',9'-tetracis-Lycopene. Reaction R09658. No gene is listed for this step.
8) 7,9,7',9'-tetracis-Lycopene => Lycopene. Reaction R07512. No gene is listed for this step.
9) From the product of step 2: 15-cis-Phytoene => all-trans-Phytofluene. 15-cis-Phytoene + Acceptor <=> all-trans-Phytofluene + Reduced acceptor (R09692, EC 1.3.99.28, 1.3.99.29, 1.3.99.31). Catalysed by phytoene desaturase: crtI (I6J00_10325).
10) all-trans-Phytofluene => all-trans-zeta-Carotene. all-trans-Phytofluene + Acceptor <=> all-trans-zeta-Carotene + Reduced acceptor (R04787, EC 1.3.99.28, 1.3.99.29, 1.3.99.31). Catalysed by phytoene desaturase: crtI.
11) all-trans-zeta-Carotene => all-trans-Neurosporene. all-trans-zeta-Carotene + Reduced acceptor + Oxygen <=> all-trans-Neurosporene + 2 H2O + Acceptor (R04798, EC 1.3.99.26, 1.3.99.28, 1.3.99.31). Catalysed by phytoene desaturase: crtI.
12) all-trans-Neurosporene => Lycopene. all-trans-Neurosporene + Reduced acceptor + Oxygen <=> Lycopene + Acceptor + 2 H2O (R04800, EC 1.3.99.26, 1.3.99.31). Catalysed by phytoene desaturase: crtI.

Zeaxanthin biosynthesis, lycopene => beta-carotene => zeaxanthin (module M01045, partly present)
1) Lycopene => gamma-Carotene. Reaction R05341. No gene is listed for this step.
2) gamma-Carotene => beta-Carotene. Reaction R03824. No gene is listed for this step.
3) beta-Carotene => beta-Cryptoxanthin. beta-Carotene + 2 Reduced ferredoxin + H+ + Oxygen <=> beta-Cryptoxanthin + 2 Oxidized ferredoxin + H2O (R07558, EC 1.14.15.24). Catalysed by beta-carotene 3-hydroxylase: I6J00_10315.
4) beta-Cryptoxanthin => Zeaxanthin. beta-Cryptoxanthin + 2 Reduced ferredoxin + H+ + Oxygen <=> Zeaxanthin + 2 Oxidized ferredoxin + H2O (R07559, EC 1.14.15.24). Catalysed by beta-carotene 3-hydroxylase: I6J00_10315.

Further reactions
- alpha-Carotene => Zeinoxanthin. alpha-Carotene + 2 Reduced ferredoxin + H+ + Oxygen <=> Zeinoxanthin + 2 Oxidized ferredoxin + H2O (R07530, EC 1.14.15.24). Catalysed by beta-carotene 3-hydroxylase: I6J00_10315.
- Canthaxanthin => Phoenicoxanthin. Canthaxanthin + 2 Reduced ferredoxin + H+ + Oxygen <=> Phoenicoxanthin + 2 Oxidized ferredoxin + H2O (R07568, EC 1.14.15.24). Catalysed by beta-carotene 3-hydroxylase: I6J00_10315.
- Phoenicoxanthin => Astaxanthin. Phoenicoxanthin + 2 Reduced ferredoxin + H+ + Oxygen <=> Astaxanthin + 2 Oxidized ferredoxin + H2O (R07572, EC 1.14.15.24). Catalysed by beta-carotene 3-hydroxylase: I6J00_10315.
- Prephytoene diphosphate => 15-cis-Phytoene. Prephytoene diphosphate <=> all-trans-Phytoene + Diphosphate (R07270, EC 2.5.1.32). Catalysed by 15-cis-phytoene synthase: I6J00_10320.
- alpha-Cryptoxanthin => Lutein. alpha-Cryptoxanthin + 2 Reduced ferredoxin + H+ + Oxygen <=> Lutein + 2 Oxidized ferredoxin + H2O (R07851, EC 1.14.15.24). Catalysed by beta-carotene 3-hydroxylase: I6J00_10315.
- Echinenone => 3'-Hydroxyechinenone. Echinenone + 2 Reduced ferredoxin + H+ + Oxygen <=> 3'-Hydroxyechinenone + 2 Oxidized ferredoxin + H2O (R07561, EC 1.14.15.24). Catalysed by beta-carotene 3-hydroxylase: I6J00_10315.
- 3'-Hydroxyechinenone => Adonixanthin. 3'-Hydroxyechinenone + 2 Reduced ferredoxin + H+ + Oxygen <=> Adonixanthin + 2 Oxidized ferredoxin + H2O (R07569, EC 1.14.15.24). Catalysed by beta-carotene 3-hydroxylase: I6J00_10315.
- Echinenone => 3-Hydroxyechinenone. Echinenone + 2 Reduced ferredoxin + H+ + Oxygen <=> 3-Hydroxyechinenone + 2 Oxidized ferredoxin + H2O (R07562, EC 1.14.15.24). Catalysed by beta-carotene 3-hydroxylase: I6J00_10315.
- 3-Hydroxyechinenone => Adonixanthin. 3-Hydroxyechinenone + 2 Reduced ferredoxin + H+ + Oxygen <=> Adonixanthin + 2 Oxidized ferredoxin + H2O (R07570, EC 1.14.15.24). Catalysed by beta-carotene 3-hydroxylase: I6J00_10315.

Modules complete in this genome
- Lycopene biosynthesis, geranylgeranyl-PP => lycopene (M00097)
